# Aminobenzoate degradation - Hydrogenimonas sp. MAG
KEGG pathway hyo00627
Organism: Hydrogenimonas sp. MAG (Prokaryotes > Bacteria > Campylobacterota > Hydrogenimonas)
Projected from a reference pathway through KEGG orthologs, so not all of it need apply to this organism.
Class: Metabolism > Xenobiotics biodegradation and metabolism

[Reactions]
* Benzoyl phosphate => Benzoate. Benzoyl phosphate + H2O <=> Benzoate + Orthophosphate (R01421, EC 3.6.1.7). Catalysed by acylphosphatase: NNO_1086.
* Phenol => 4-Hydroxybenzoate. 4-Hydroxybenzoate <=> Phenol + CO2 (R01238, EC 4.1.1.61). Catalysed by flavin prenyltransferase: NNO_0824.
